Pyrimidine metabolism - Paenibacillus stellifer
KEGG pathway pste00240
Organism: Paenibacillus stellifer (Prokaryotes > Bacteria > Bacilli > Paenibacillus)
The steps and any description are KEGG's general ones. This genome's genes are matched to them by orthology.
Only part of this genome's gene assignments is listed here.
Class: Metabolism > Nucleotide metabolism

[Pyrimidine degradation, uracil => beta-alanine, thymine => 3-aminoisobutanoate (module M00046, complete in this genome)]
(1) Uracil <=> 5,6-Dihydrouracil. 5,6-Dihydrouracil + NAD+ <=> Uracil + NADH + H+ (R00977, EC 1.3.1.1). Catalysed by dihydropyrimidine dehydrogenase (NAD+) subunit PreT: PSTEL_25720; dihydropyrimidine dehydrogenase (NAD+) subunit PreA: PSTEL_25715.
(2) 5,6-Dihydrouracil <=> 3-Ureidopropionate. 5,6-Dihydrouracil + H2O <=> 3-Ureidopropionate (R02269, EC 3.5.2.2). Catalysed by dihydropyrimidinase: PSTEL_25710.
(3) 3-Ureidopropionate => beta-Alanine. 3-Ureidopropionate + H2O <=> beta-Alanine + CO2 + Ammonia (R00905, EC 3.5.1.6). Catalysed by beta-ureidopropionase / N-carbamoyl-L-amino-acid hydrolase: PSTEL_01700.
(4) New starting compound: Thymine <=> (R)-5,6-Dihydrothymine. (R)-5,6-Dihydrothymine + NAD+ <=> Thymine + NADH + H+ (R11026, EC 1.3.1.1). Catalysed by dihydropyrimidine dehydrogenase (NAD+) subunit PreT: PSTEL_25720; dihydropyrimidine dehydrogenase (NAD+) subunit PreA: PSTEL_25715.
(5) (R)-5,6-Dihydrothymine <=> (R)-3-Ureidoisobutyrate. (R)-5,6-Dihydrothymine + H2O <=> (R)-3-Ureidoisobutyrate (R03055, EC 3.5.2.2). Catalysed by dihydropyrimidinase: PSTEL_25710.
(6) (R)-3-Ureidoisobutyrate => (R)-3-Amino-2-methylpropanoate. (R)-3-Ureidoisobutyrate + H2O <=> (R)-3-Amino-2-methylpropanoate + CO2 + Ammonia (R04666, EC 3.5.1.6). Catalysed by beta-ureidopropionase / N-carbamoyl-L-amino-acid hydrolase: PSTEL_01700.

[Pyrimidine deoxyribonucleotide biosynthesis, UDP => dTTP (module M00938, complete in this genome)]
(1) UDP => dUDP. dUDP + Thioredoxin disulfide + H2O <=> Thioredoxin + UDP (R02018, EC 1.17.4.1). Catalysed by ribonucleoside-diphosphate reductase alpha chain: PSTEL_02555, PSTEL_11305; ribonucleoside-diphosphate reductase beta chain: PSTEL_02550.
(2) dUDP <=> dUTP. ATP + dUDP <=> ADP + dUTP (R02331, EC 2.7.4.6). Catalysed by nucleoside-diphosphate kinase: PSTEL_17500.
(3) dUTP => dUMP. dUTP + H2O <=> dUMP + Diphosphate (R02100, EC 3.6.1.23). Catalysed by dUTP diphosphatase: PSTEL_16175.
(4) dUMP => dTMP. dUMP + 5,10-Methylenetetrahydrofolate <=> Dihydrofolate + dTMP (R02101, EC 2.1.1.45). Catalysed by thymidylate synthase: PSTEL_15550.
(5) dTMP => dTDP. ATP + dTMP <=> ADP + dTDP (R02094, EC 2.7.4.9). Catalysed by dTMP kinase: PSTEL_00100.
(6) dTDP <=> dTTP. ATP + dTDP <=> ADP + dTTP (R02093, EC 2.7.4.6). Catalysed by nucleoside-diphosphate kinase: PSTEL_17500.

[Pyrimidine ribonucleotide biosynthesis, UMP => UDP/UTP,CDP/CTP (module M00052, complete in this genome)]
(1) UMP <=> UDP. ATP + UMP <=> ADP + UDP (R00158, EC 2.7.4.22). Catalysed by uridylate kinase: pyrH (PSTEL_16280).
(2) UDP <=> UTP. ATP + UDP <=> ADP + UTP (R00156, EC 2.7.4.6). Catalysed by nucleoside-diphosphate kinase: PSTEL_17500.
(3) UTP => CTP. ATP + UTP + Ammonia <=> ADP + Orthophosphate + CTP (R00571, EC 6.3.4.2). Catalysed by CTP synthase: PSTEL_00955. Alternatively: ATP + UTP + L-Glutamine + H2O <=> ADP + Orthophosphate + CTP + L-Glutamate (R00573, EC 6.3.4.2). Catalysed by CTP synthase: PSTEL_00955.
(4) CTP <=> CDP. ATP + CDP <=> ADP + CTP (R00570, EC 2.7.4.6). Catalysed by nucleoside-diphosphate kinase: PSTEL_17500.

[Deoxyribonucleotide biosynthesis, ADP/GDP/CDP/UDP => dATP/dGTP/dCTP/dUTP (module M00053, complete in this genome)]
(1) ADP => dADP. dADP + Thioredoxin disulfide + H2O <=> Thioredoxin + ADP (R02017, EC 1.17.4.1). Catalysed by ribonucleoside-diphosphate reductase alpha chain: PSTEL_02555, PSTEL_11305; ribonucleoside-diphosphate reductase beta chain: PSTEL_02550.
(2) dADP => dATP. ATP + dADP <=> ADP + dATP (R01137, EC 2.7.4.6). Catalysed by nucleoside-diphosphate kinase: PSTEL_17500.
(3) New starting compound: GDP => dGDP. dGDP + Thioredoxin disulfide + H2O <=> GDP + Thioredoxin (R02019, EC 1.17.4.1). Catalysed by ribonucleoside-diphosphate reductase alpha chain: PSTEL_02555, PSTEL_11305; ribonucleoside-diphosphate reductase beta chain: PSTEL_02550.
(4) dGDP => dGTP. ATP + dGDP <=> ADP + dGTP (R01857, EC 2.7.4.6). Catalysed by nucleoside-diphosphate kinase: PSTEL_17500.
(5) New starting compound: CDP => dCDP. dCDP + Thioredoxin disulfide + H2O <=> Thioredoxin + CDP (R02024, EC 1.17.4.1). Catalysed by ribonucleoside-diphosphate reductase alpha chain: PSTEL_02555, PSTEL_11305; ribonucleoside-diphosphate reductase beta chain: PSTEL_02550.
(6) dCDP <=> dCTP. ATP + dCDP <=> ADP + dCTP (R02326, EC 2.7.4.6). Catalysed by nucleoside-diphosphate kinase: PSTEL_17500.
(7) New starting compound: UDP => dUDP. Reaction R02018 (PSTEL_02555, PSTEL_11305, PSTEL_02550), as in step 1 of module M00938.
(8) dUDP <=> dUTP. Reaction R02331 (PSTEL_17500), as in step 2 of module M00938.

[De novo pyrimidine biosynthesis, glutamine (+ PRPP) => UMP (module M00051, partly present)]
(1) L-Glutamine => Carbamoyl phosphate. 2 ATP + L-Glutamine + HCO3- + H2O <=> 2 ADP + Orthophosphate + L-Glutamate + Carbamoyl phosphate (R00575, EC 6.3.5.5). Catalysed by carbamoyl-phosphate synthase large subunit: PSTEL_19325.
(2) Carbamoyl phosphate => N-Carbamoyl-L-aspartate. Carbamoyl phosphate + L-Aspartate <=> Orthophosphate + N-Carbamoyl-L-aspartate (R01397, EC 2.1.3.2). Catalysed by aspartate carbamoyltransferase catalytic subunit: PSTEL_19340.
(3) N-Carbamoyl-L-aspartate <=> (S)-Dihydroorotate. (S)-Dihydroorotate + H2O <=> N-Carbamoyl-L-aspartate (R01993, EC 3.5.2.3). Catalysed by dihydroorotase: PSTEL_19335.
(4) (S)-Dihydroorotate <=> Orotate. (S)-Dihydroorotate + Quinone <=> Orotate + Hydroquinone (R01868, EC 1.3.5.2). Catalysed by dihydroorotate dehydrogenase: PSTEL_11140. Alternatively: (S)-Dihydroorotate + NAD+ <=> Orotate + H+ + NADH (R01869, EC 1.3.1.14). Catalysed by dihydroorotate dehydrogenase (NAD+) catalytic subunit: PSTEL_15405.
(5) Orotate + 5-Phospho-alpha-D-ribose 1-diphosphate <=> Orotidine 5'-phosphate. Orotidine 5'-phosphate + Diphosphate <=> Orotate + 5-Phospho-alpha-D-ribose 1-diphosphate (R01870, EC 2.4.2.10). Catalysed by orotate phosphoribosyltransferase: PSTEL_19315.
(6) Orotidine 5'-phosphate => UMP. Orotidine 5'-phosphate <=> UMP + CO2 (R00965, EC 4.1.1.23). Catalysed by orotidine-5'-phosphate decarboxylase: PSTEL_19320.

[Further reactions]
- (Z)-3-Ureidoacrylate peracid => (Z)-3-Peroxyaminoacrylate. (Z)-3-Ureidoacrylate peracid + H2O <=> (Z)-3-Peroxyaminoacrylate + Carbamate (R09947, EC 3.5.1.110). Catalysed by ureidoacrylate peracid hydrolase: PSTEL_19995.
- Uracil => UMP. UMP + Diphosphate <=> Uracil + 5-Phospho-alpha-D-ribose 1-diphosphate (R00966, EC 2.4.2.9). Catalysed by uracil phosphoribosyltransferase: PSTEL_25250; pyrimidine operon attenuation protein / uracil phosphoribosyltransferase: PSTEL_19345.
- UMP => Uridine. UMP + H2O <=> Uridine + Orthophosphate (R00963, EC 3.1.3.5, 3.1.3.-). Catalysed by 5'-nucleotidase: PSTEL_09815; 2',3'-cyclic-nucleotide 2'-phosphodiesterase / 3'-nucleotidase / 5'-nucleotidase: PSTEL_08495; pyrimidine 5'-nucleotidase: PSTEL_07250.
- Uridine => UMP. ATP + Uridine <=> ADP + UMP (R00964, EC 2.7.1.48). Catalysed by uridine kinase: PSTEL_01670.
- Uridine => UMP. UTP + Uridine <=> UDP + UMP (R00967). Catalysed by uridine kinase: PSTEL_01670.
- Uridine => UMP. GTP + Uridine <=> GDP + UMP (R00968, EC 2.7.1.48). Catalysed by uridine kinase: PSTEL_01670.
- Uridine => UMP. ITP + Uridine <=> IDP + UMP (R00970). Catalysed by uridine kinase: PSTEL_01670.
- Uridine <=> Uracil. Uridine + Orthophosphate <=> Uracil + alpha-D-Ribose 1-phosphate (R01876, EC 2.4.2.2). Catalysed by pyrimidine-nucleoside phosphorylase: deoA (PSTEL_17970); purine/pyrimidine-nucleoside phosphorylase: PSTEL_07025.
- Uridine => UMP. dGTP + Uridine <=> dGDP + UMP (R01880). Catalysed by uridine kinase: PSTEL_01670.
- Uridine => UMP. dTTP + Uridine <=> dTDP + UMP (R02097). Catalysed by uridine kinase: PSTEL_01670.
- Uridine => UMP. dCTP + Uridine <=> dCDP + UMP (R02327). Catalysed by uridine kinase: PSTEL_01670.
- Uridine => UMP. dUTP + Uridine <=> dUDP + UMP (R02332). Catalysed by uridine kinase: PSTEL_01670.
- dUMP => dUDP. ATP + dUMP <=> ADP + dUDP (R02098, EC 2.7.4.9). Catalysed by dTMP kinase: PSTEL_00100.
- dUMP => Deoxyuridine. dUMP + H2O <=> Deoxyuridine + Orthophosphate (R02102, EC 3.1.3.5, 3.1.3.-). Catalysed by 5'-nucleotidase: PSTEL_09815; 2',3'-cyclic-nucleotide 2'-phosphodiesterase / 3'-nucleotidase / 5'-nucleotidase: PSTEL_08495; pyrimidine 5'-nucleotidase: PSTEL_07250.
- Deoxyuridine => dUMP. ATP + Deoxyuridine <=> ADP + dUMP (R02099, EC 2.7.1.21). Catalysed by thymidine kinase: PSTEL_18095.
- Deoxyuridine <=> Uracil. Deoxyuridine + Orthophosphate <=> Uracil + 2-Deoxy-D-ribose 1-phosphate (R02484, EC 2.4.2.2). Catalysed by pyrimidine-nucleoside phosphorylase: deoA.
- dTMP => Thymidine. dTMP + H2O <=> Thymidine + Orthophosphate (R01569, EC 3.1.3.5, 3.1.3.-). Catalysed by 5'-nucleotidase: PSTEL_09815; 2',3'-cyclic-nucleotide 2'-phosphodiesterase / 3'-nucleotidase / 5'-nucleotidase: PSTEL_08495; pyrimidine 5'-nucleotidase: PSTEL_07250.
- Thymidine => dTMP. ATP + Thymidine <=> ADP + dTMP (R01567, EC 2.7.1.21). Catalysed by thymidine kinase: PSTEL_18095.
- Thymidine <=> Thymine + 2-Deoxy-D-ribose 1-phosphate. Thymidine + Orthophosphate <=> Thymine + 2-Deoxy-D-ribose 1-phosphate (R01570, EC 2.4.2.2). Catalysed by pyrimidine-nucleoside phosphorylase: deoA; purine/pyrimidine-nucleoside phosphorylase: PSTEL_07025.
- Ureidoacrylate => Aminoacrylate + Carbamate. Ureidoacrylate + H2O <=> Aminoacrylate + Carbamate (R09980, EC 3.5.1.110). Catalysed by ureidoacrylate peracid hydrolase: PSTEL_19995.
- UTP => dUTP. UTP + Formate <=> dUTP + CO2 + H2O (R11635, EC 1.1.98.6). Catalysed by ribonucleoside-triphosphate reductase (formate): PSTEL_02565.
- Cytosine => Uracil. Cytosine + H2O <=> Uracil + Ammonia (R00974, EC 3.5.4.1). Catalysed by cytosine/creatinine deaminase: PSTEL_09305, PSTEL_09315.
- Cytosine <=> Cytidine. Cytidine + Orthophosphate <=> Cytosine + alpha-D-Ribose 1-phosphate (R02296, EC 2.4.2.2). Catalysed by pyrimidine-nucleoside phosphorylase: deoA; purine/pyrimidine-nucleoside phosphorylase: PSTEL_07025.
- Cytidine => CMP. ATP + Cytidine <=> ADP + CMP (R00513, EC 2.7.1.48). Catalysed by uridine kinase: PSTEL_01670.
- CMP => Cytidine. CMP + H2O <=> Cytidine + Orthophosphate (R00511, EC 3.1.3.5, 3.1.3.-). Catalysed by 5'-nucleotidase: PSTEL_09815; 2',3'-cyclic-nucleotide 2'-phosphodiesterase / 3'-nucleotidase / 5'-nucleotidase: PSTEL_08495; pyrimidine 5'-nucleotidase: PSTEL_07250.
- Cytidine => CMP. UTP + Cytidine <=> UDP + CMP (R00516). Catalysed by uridine kinase: PSTEL_01670.
- CMP <=> CDP. ATP + CMP <=> ADP + CDP (R00512, EC 2.7.4.25). Catalysed by CMP/dCMP kinase: PSTEL_17605.
- dCMP => dUMP. dCMP + H2O <=> dUMP + Ammonia (R01663, EC 3.5.4.12). Catalysed by dCMP deaminase: PSTEL_20140.
- dCMP => Deoxycytidine. dCMP + H2O <=> Deoxycytidine + Orthophosphate (R01664, EC 3.1.3.5, 3.1.3.-). Catalysed by 5'-nucleotidase: PSTEL_09815; 2',3'-cyclic-nucleotide 2'-phosphodiesterase / 3'-nucleotidase / 5'-nucleotidase: PSTEL_08495; pyrimidine 5'-nucleotidase: PSTEL_07250.
- Deoxycytidine => dCMP. ATP + Deoxycytidine <=> ADP + dCMP (R01666, EC 2.7.1.74). Catalysed by deoxyadenosine/deoxycytidine kinase: PSTEL_10655.
- dCMP <=> dCDP. ATP + dCMP <=> ADP + dCDP (R01665, EC 2.7.4.25). Catalysed by CMP/dCMP kinase: PSTEL_17605.
- 2'-Deoxy-5-hydroxymethylcytidine-5'-diphosphate => 2'-Deoxy-5-hydroxymethylcytidine-5'-triphosphate. 2'-Deoxy-5-hydroxymethylcytidine-5'-diphosphate + ATP <=> 2'-Deoxy-5-hydroxymethylcytidine-5'-triphosphate + ADP (R00139, EC 2.7.4.6). Catalysed by nucleoside-diphosphate kinase: PSTEL_17500.
- Deoxycytidine => Deoxyuridine. Deoxycytidine + H2O <=> Deoxyuridine + Ammonia (R02485, EC 3.5.4.5). Catalysed by cytidine deaminase: PSTEL_13925, PSTEL_19720.
- Cytidine => CMP. GTP + Cytidine <=> GDP + CMP (R00517, EC 2.7.1.48). Catalysed by uridine kinase: PSTEL_01670.
- Cytidine => CMP. dATP + Cytidine <=> dADP + CMP (R01548). Catalysed by uridine kinase: PSTEL_01670.
- Cytidine => Uridine. Cytidine + H2O <=> Uridine + Ammonia (R01878, EC 3.5.4.5). Catalysed by cytidine deaminase: PSTEL_13925, PSTEL_19720.
- Cytidine => CMP. dGTP + Cytidine <=> dGDP + CMP (R02091). Catalysed by uridine kinase: PSTEL_01670.
- Cytidine => CMP. dCTP + Cytidine <=> dCDP + CMP (R02371). Catalysed by uridine kinase: PSTEL_01670.
- Cytidine => CMP. dUTP + Cytidine <=> dUDP + CMP (R02372). Catalysed by uridine kinase: PSTEL_01670.
- CTP => dCTP. CTP + Formate <=> dCTP + CO2 + H2O (R11636, EC 1.1.98.6). Catalysed by ribonucleoside-triphosphate reductase (formate): PSTEL_02565.
- 5-Methylcytosine => Thymine. 5-Methylcytosine + H2O <=> Thymine + Ammonia (R01411, EC 3.5.4.1). Catalysed by cytosine/creatinine deaminase: PSTEL_09305, PSTEL_09315.
- 2',3'-Cyclic UMP => 3'-UMP. 2',3'-Cyclic UMP + H2O <=> 3'-UMP (R03538, EC 3.1.4.16). Catalysed by 2',3'-cyclic-nucleotide 2'-phosphodiesterase / 3'-nucleotidase / 5'-nucleotidase: PSTEL_08495; 2',3'-cyclic-nucleotide 2'-phosphodiesterase: PSTEL_16045.
- 3'-UMP => Uridine. 3'-UMP + H2O <=> Uridine + Orthophosphate (R01877, EC 3.1.3.6). Catalysed by 2',3'-cyclic-nucleotide 2'-phosphodiesterase / 3'-nucleotidase / 5'-nucleotidase: PSTEL_08495.
- 2',3'-Cyclic CMP => 3'-CMP. 2',3'-Cyclic CMP + H2O <=> 3'-CMP (R03929, EC 3.1.4.16). Catalysed by 2',3'-cyclic-nucleotide 2'-phosphodiesterase / 3'-nucleotidase / 5'-nucleotidase: PSTEL_08495; 2',3'-cyclic-nucleotide 2'-phosphodiesterase: PSTEL_16045.
- 3'-CMP => Cytidine. 3'-CMP + H2O <=> Cytidine + Orthophosphate (R02370, EC 3.1.3.6). Catalysed by 2',3'-cyclic-nucleotide 2'-phosphodiesterase / 3'-nucleotidase / 5'-nucleotidase: PSTEL_08495.

[Modules complete in this genome]
- Pyrimidine degradation, uracil => beta-alanine, thymine => 3-aminoisobutanoate (M00046)
- Pyrimidine ribonucleotide biosynthesis, UMP => UDP/UTP,CDP/CTP (M00052)
- Deoxyribonucleotide biosynthesis, ADP/GDP/CDP/UDP => dATP/dGTP/dCTP/dUTP (M00053)
- Pyrimidine deoxyribonucleotide biosynthesis, UDP => dTTP (M00938)
